L-methionine biosynthesis via de novo pathway in Micromonospora viridifaciens

Class: Amino-acid biosynthesis. Proteins placed by automatic annotation (unreviewed entries).

Sub-pathway: L-homoserine from L-aspartate
Step 1 of 3: aspartate kinase (EC 2.7.2.4). Genes: GA0074695_0634 (A0A1C4ULV8)
  L-aspartate + ATP = 4-phospho-L-aspartate + ADP [RHEA:23776]
Step 2 of 3: aspartate-semialdehyde dehydrogenase (EC 1.2.1.11). Genes: asd (GA0074695_0635, A0A1C4UM31), asd (GA0074695_1503, A0A1C4VIC9)
  L-aspartate 4-semialdehyde + phosphate + NADP(+) = 4-phospho-L-aspartate + NADPH + H(+) [RHEA:24284]
Step 3 of 3: homoserine dehydrogenase (EC 1.1.1.3). Genes: GA0074695_1382 (A0A1C4VDW8)
  L-homoserine + NAD(+) = L-aspartate 4-semialdehyde + NADH + H(+) [RHEA:15757]
  L-homoserine + NADP(+) = L-aspartate 4-semialdehyde + NADPH + H(+) [RHEA:15761]

Sub-pathway: L-methionine from L-homocysteine (MetH route)
Step 1 of 1: methionine synthase (EC 2.1.1.13). Genes: GA0074695_4619 (A0A1C4YS06)
  (6S)-5-methyl-5,6,7,8-tetrahydrofolate + L-homocysteine = (6S)-5,6,7,8-tetrahydrofolate + L-methionine [RHEA:11172]

Sub-pathway: O-acetyl-L-homoserine from L-homoserine
Step 1 of 1: homoserine O-acetyltransferase (EC 2.3.1.31). Genes: metXA (GA0074695_2798, A0A1C4WVK0)
  L-homoserine + acetyl-CoA = O-acetyl-L-homoserine + CoA [RHEA:13701]
